L-threonine biosynthesis in Caldivirga maquilingensis IC-167

Class: Amino-acid biosynthesis. Proteins placed by automatic annotation (unreviewed entries).

Sub-pathway: L-threonine from L-aspartate
Step 4 of 5: homoserine kinase (EC 2.7.1.39). Genes: thrB (Cmaq_0261, A8MAS3)
  L-homoserine + ATP = O-phospho-L-homoserine + ADP + H(+) [RHEA:13985]
Step 5 of 5: threonine synthase (EC 4.2.3.1). Genes: Cmaq_1771 (A8MAW5)
  O-phospho-L-homoserine + H2O = L-threonine + phosphate [RHEA:10840]

Not placed at a step:
Other members. Genes: Cmaq_0731 (A8MCR1)
